Regulon: Pp3c16_19830 targets
Species: Physcomitrella patens
Database: PlantRegMap
Method: promoter scan with the factor's binding motif, no further support

Genes with the motif in their promoter (152):
Pp3c13_14940, Pp3c1_20980, Pp3c25_12310, Pp3c17_22290, Pp3c24_1129, Pp3c2_16300, Pp3c21_19110, Pp3c14_13200, Pp3c17_22760, Pp3c6_15650, Pp3c3_36670, Pp3c24_120, Pp3c24_6090, Pp3c18_607, Pp3c7_12780, Pp3c9_1510, Pp3c15_5970, Pp3c15_24460, Pp3c21_10550, Pp3c9_26, Pp3c14_22050, Pp3s30_690, Pp3c1_11670, Pp3s30_260, Pp3c9_14650,
Pp3c24_18680, Pp3c24_14860, Pp3c9_13950, Pp3c20_530, Pp3c10_18869, Pp3c5_4310, Pp3c20_17160, Pp3c20_20901, Pp3c22_18120, Pp3c14_24540, Pp3c6_1140, Pp3c9_14380, Pp3c8_14130, Pp3c1_11910, Pp3c25_4010, Pp3s42_120, Pp3s34_741, Pp3c14_4670, Pp3c23_14000, Pp3c16_6681, Pp3c5_9520, Pp3c14_3350, Pp3c1_43030, Pp3c24_6080, Pp3c18_1700,
Pp3c26_8620, Pp3c1_29650, Pp3c24_20710, Pp3c11_13670, Pp3c17_18770, Pp3c14_15140, Pp3s30_970, Pp3c3_3180, Pp3c18_2640, Pp3c7_7620, Pp3c15_13170, Pp3c15_21040, Pp3s169_50, Pp3c23_6140, Pp3c7_9820, Pp3c7_27130, Pp3c10_11040, Pp3c19_14160, Pp3c15_7030, Pp3c7_7610, Pp3c19_17290, Pp3c1_26700, Pp3c10_15640, Pp3c24_16930, Pp3c14_21190,
Pp3c6_8120, Pp3c22_23080, Pp3c24_1030, Pp3c9_1669, Pp3c20_20440, Pp3c8_19980, Pp3c1_15680, Pp3s58_220, Pp3c17_20400, Pp3c11_14050, Pp3c1_32835, Pp3c22_23010, Pp3c5_8550, Pp3c7_13350, Pp3c12_15510, Pp3s30_980, Pp3c7_21360, Pp3c14_21410, Pp3c15_18060, Pp3c1_2350, Pp3c22_5980, Pp3c25_8980, Pp3c19_15076, Pp3c13_21440, Pp3c13_15750,
Pp3c17_19590, Pp3c25_4460, Pp3c14_4760, Pp3c1_36030, Pp3c4_8119, Pp3s30_930, Pp3c15_20630, Pp3c17_17170, Pp3c1_5960, Pp3c14_15200, Pp3c13_12620, Pp3c3_35469, Pp3c18_11690, Pp3c4_3770, Pp3c2_21100, Pp3c7_6320, Pp3c24_5190, Pp3c1_26880, Pp3c12_17180, Pp3c3_35475, Pp3c9_17600, Pp3c22_5330, Pp3c24_12510, Pp3c20_1403, Pp3c14_15141,
Pp3c25_5600, Pp3c1_10200, Pp3s34_430, Pp3c2_870, Pp3c1_32460, Pp3c9_17620, Pp3c9_20, Pp3c24_1080, Pp3c12_3130, Pp3c13_11270, Pp3c8_1280, Pp3c18_10790, Pp3s58_327, Pp3c22_2800, Pp3c5_13600, Pp3c21_8470, Pp3c13_18170, Pp3c3_10340, Pp3c19_1020, Pp3c1_1260, Pp3c26_4380, Pp3c15_14740, Pp3c3_1240, Pp3c7_22620, Pp3c4_21841,
Pp3c5_16280, Pp3c18_14670
